S-adenosyl-L-methionine biosynthesis in Photorhabdus temperata J3

Class: Amino-acid biosynthesis. Proteins placed by automatic annotation (unreviewed entries).

Sub-pathway: S-adenosyl-L-methionine from L-methionine
Step 1 of 1: methionine adenosyltransferase (EC 2.5.1.6). Genes: metK (O185_05530, U7R5E1)
  L-methionine + ATP + H2O = S-adenosyl-L-methionine + phosphate + diphosphate [RHEA:21080]
